# RNA processing > ribonuclease activities > protein-only ribonuclease (RNase P)

Organism: Elaeis guineensis
Source: MapMan bin assignment (PLAZA 5.0)

Genes assigned to this bin (3):
- p5.00_sc00051_p0040
- p5.00_sc00001_p0415
- p5.00_sc00012_p0043

Identifier: 16.6.2
Parent bin: RNA processing > ribonuclease activities
